Organism: Rosa multiflora
Source: RmultifloraCyc enzyme list, placed on PMN pathways by enzyme name (computationally predicted pathway/genome database)

Reactions in order:
1. acetyl-CoA + 3-methyl-2-oxobutanoate + H2O => (2S)-2-isopropylmalate + coenzyme A + H+ (EC 2.3.3.13)
   enzyme: 2-isopropylmalate synthase, encoded by RMU_SC0001287.1_G000019, RMU_CO8149070.1_G000001, RMU_SC0004191.1_G000022, RMU_SC0004191.1_G000030
2. (2S)-2-isopropylmalate <=> 2-isopropylmaleate + H2O (EC 4.2.1.33)
   enzyme: (2S)-2-isopropylmalate hydro-lyase (2-isopropylmaleate-forming), encoded by RMU_SC0000041.1_G000006, RMU_SC0000429.1_G000069, RMU_SC0000744.1_G000082, RMU_SC0000876.1_G000034, RMU_SC0001142.1_G000007, RMU_SC0007340.1_G000006, RMU_SC0001669.1_G000055, RMU_SC0001714.1_G000009, RMU_SC0039027.1_G000001, RMU_SC0008351.1_G000002, RMU_SC0008351.1_G000016, RMU_CO8195818.1_G000001, RMU_SC0003400.1_G000015, RMU_CO8220062.1_G000001, RMU_SC0005229.1_G000033, RMU_SC0013168.1_G000001
3. 2-isopropylmaleate + H2O <=> (2R,3S)-3-isopropylmalate (EC 4.2.1.33)
   enzyme: 3-isopropylmalate dehydratase, encoded by RMU_SC0000041.1_G000006, RMU_SC0000429.1_G000069, RMU_SC0000744.1_G000082, RMU_SC0000876.1_G000034, RMU_SC0001142.1_G000007, RMU_SC0007340.1_G000006, RMU_SC0001669.1_G000055, RMU_SC0001714.1_G000009, RMU_SC0039027.1_G000001, RMU_SC0008351.1_G000002, RMU_SC0008351.1_G000016, RMU_CO8195818.1_G000001, RMU_SC0003400.1_G000015, RMU_CO8220062.1_G000001, RMU_SC0005229.1_G000033, RMU_SC0013168.1_G000001
4. (2R,3S)-3-isopropylmalate + NAD+ => (2S)-2-isopropyl-3-oxosuccinate + NADH + H+ (EC 1.1.1.85)
   enzyme: 3-isopropylmalate dehydrogenase, encoded by RMU_SC0001782.1_G000049, RMU_SC0001782.1_G000053, RMU_CO8291525.1_G000001
5. H+ + (2S)-2-isopropyl-3-oxosuccinate => 4-methyl-2-oxopentanoate + CO2 (spontaneous)
6. L-glutamate + 4-methyl-2-oxopentanoate <=> L-leucine + 2-oxoglutarate (EC 2.6.1.6, 2.6.1.42)
   enzyme: leucine transaminase, encoded by RMU_SC0000186.1_G000017, RMU_SC0000354.1_G000004, RMU_SC0000384.1_G000020, RMU_SC0018584.1_G000004, RMU_SC0000745.1_G000026, RMU_SC0000745.1_G000039, RMU_SC0026189.1_G000001, RMU_SC0002348.1_G000024, RMU_SC0002512.1_G000004, RMU_SC0008163.1_G000019, RMU_CO8104156.1_G000001, RMU_SC0003226.1_G000006, RMU_SC0003226.1_G000007, RMU_SC0003226.1_G000037, RMU_SC0004368.1_G000005, RMU_SC0004368.1_G000016, RMU_SC0004981.1_G000001, RMU_CO8412533.1_G000001

Genes (41): RMU_SC0001287.1_G000019, RMU_CO8149070.1_G000001, RMU_SC0004191.1_G000022, RMU_SC0004191.1_G000030, RMU_SC0000041.1_G000006, RMU_SC0000429.1_G000069, RMU_SC0000744.1_G000082, RMU_SC0000876.1_G000034, RMU_SC0001142.1_G000007, RMU_SC0007340.1_G000006, RMU_SC0001669.1_G000055, RMU_SC0001714.1_G000009, RMU_SC0039027.1_G000001, RMU_SC0008351.1_G000002, RMU_SC0008351.1_G000016, RMU_CO8195818.1_G000001, RMU_SC0003400.1_G000015, RMU_CO8220062.1_G000001, RMU_SC0005229.1_G000033, RMU_SC0013168.1_G000001, RMU_SC0001782.1_G000049, RMU_SC0001782.1_G000053, RMU_CO8291525.1_G000001, RMU_SC0000186.1_G000017, RMU_SC0000354.1_G000004, RMU_SC0000384.1_G000020, RMU_SC0018584.1_G000004, RMU_SC0000745.1_G000026, RMU_SC0000745.1_G000039, RMU_SC0026189.1_G000001, RMU_SC0002348.1_G000024, RMU_SC0002512.1_G000004, RMU_SC0008163.1_G000019, RMU_CO8104156.1_G000001, RMU_SC0003226.1_G000006, RMU_SC0003226.1_G000007, RMU_SC0003226.1_G000037, RMU_SC0004368.1_G000005, RMU_SC0004368.1_G000016, RMU_SC0004981.1_G000001, RMU_CO8412533.1_G000001

Pathway name: L-leucine biosynthesis

Identifier: LEUSYN-PWY
Pathway class: L-leucine Biosynthesis
Part of: superpathway of branched chain amino acid biosynthesis
Linked pathways: 3-methyl-2-oxobutanoate -> L-valine biosynthesis
Evidence in the reference record: experimental

Summary (from the reference record of this pathway):
All three branched-chain amino acids, leucine, isoleucine and valine, are essential amino acids, which human and animals must obtain from their diet. The biosynthesis pathways in plants are largely inferred from microbial pathways. Valine and leucine are both derived from pyruvate. Their biosynthesis shares the same initial steps. On the other hand, isoleucine is derived from threonine. However, the isoleucine biosynthesis pathway is almost parallel to valine biosynthesis, except for its first step which involves a threonine deaminase. These two pathways share four common enzymes, each enzyme has dual substrate specificity. Many steps in the branched-chain amino acid biosynthesis pathways are commercially significant targets for herbicides. They include threonine deaminase, acetolactate synthase, and ketol-acid reductoisomerase. This pathway occurs in plastids.
